Organism: Solanum tuberosum
Source: MapMan bin assignment (PLAZA 5.0)

Genes assigned to this bin (2):
- LOC102591989 (probable 26S proteasome complex subunit sem1-1)
- PGSC0003DMG400027096

MapMan bin: RNA processing > messenger ribonucleoparticle (mRNP) export > TREX-2 mRNP trafficking complex > component DSS1/Sem1
Identifier: 16.10.2.4
Parent bin: RNA processing > messenger ribonucleoparticle (mRNP) export > TREX-2 mRNP trafficking complex
